Pantothenate and CoA biosynthesis in Actinosynnema pretiosum
Subsystem of ATCC31280 (hongzhonglu/AlphaGEM), a genome-scale metabolic model of Actinosynnema pretiosum. It holds 13 reactions and 17 genes.

reaction | equation | compartment | EC | gene rule | PMID
rxn00346_c0: L aspartate 1 carboxy lyase beta alanine forming | H+ + L-Aspartate => CO2 + beta-Alanine | cytosol | 4.1.1.11, 4.1.1.15 | (42197.4.peg.312 or 42197.4.peg.4692) or (42197.4.peg.4406 or 42197.4.peg.5744) | -
rxn01791_c0: Pantoate beta alanine ligase AMP forming | ATP + beta-Alanine + Pantoate => PPi + 2 H+ + AMP + PAN | cytosol | 6.3.2.1 | 42197.4.peg.311 | -
rxn12510_c0: ATP:pantothenate 4'-phosphotransferase | ATP + PAN <=> H+ + ADP + 4-phosphopantothenate | cytosol | 2.7.1.33 | 42197.4.peg.313 | -
rxn09177_c0: 4 Phosphopantothenate L cysteine ligase | CTP + L-Cysteine + 4-phosphopantothenate => PPi + 2 H+ + CMP + (R)-4'-Phosphopantothenoyl-L-cysteine | cytosol | 6.3.2.5 | 42197.4.peg.5416 or 42197.4.peg.5034 | -
rxn02341_c0: N-[(R)-4'-Phosphopantothenoyl]-L-cysteine carboxy-lyase | H+ + (R)-4'-Phosphopantothenoyl-L-cysteine => CO2 + Phosphopantetheine | cytosol | 4.1.1.36 | (42197.4.peg.5416 or 42197.4.peg.5034) and (42197.4.peg.5416 or 42197.4.peg.5034) | -
rxn02175_c0: ATP:pantetheine-4'-phosphate adenylyltransferase | ATP + Phosphopantetheine <=> PPi + Dephospho-CoA | cytosol | 2.7.7.3 | 42197.4.peg.6064 | -
rxn00100_c0: ATP:dephospho-CoA 3'-phosphotransferase | ATP + Dephospho-CoA => H+ + ADP + CoA | cytosol | 2.7.1.24 | 42197.4.peg.5706 | -
rxn12512_c0: 4 Phosphopantothenate L cysteine ligase | ATP + L-Cysteine + 4-phosphopantothenate => PPi + 2 H+ + AMP + (R)-4'-Phosphopantothenoyl-L-cysteine | cytosol | 6.3.2.5, 6.3.2.51 | 42197.4.peg.5416 or 42197.4.peg.5034 | -
rxn01790_c0: Pantoate NADP 2 oxidoreductase | NADP + Pantoate <=> H+ + NADPH + 2-Dehydropantoate | cytosol | 1.1.1.169 | 42197.4.peg.6119 or (42197.4.peg.4069 or 42197.4.peg.3757) or (42197.4.peg.4069 or 42197.4.peg.3757) | -
rxn00912_c0: 5 10 Methylenetetrahydrofolate 3 methyl 2 oxobutanoate hydroxymethyltransferase | H2O + 3-Methyl-2-oxobutanoate + 5-10-Methylenetetrahydrofolate <=> Tetrahydrofolate + 2-Dehydropantoate | cytosol | 2.1.2.11 | (42197.4.peg.882 or 42197.4.peg.888) or 42197.4.peg.6605 | -
rxn02186_c0: 2,3-Dihydroxy-3-methylbutanoate:NADP+ oxidoreductase (isomerizing) | H+ + NADPH + ALCTT <=> NADP + 2,3-Dihydroxy-isovalerate | cytosol | 1.1.1.86 | 42197.4.peg.6119 or 42197.4.peg.6119 | -
rxn00898_c0: 2,3-Dihydroxy-3-methylbutanoate hydro-lyase | 2,3-Dihydroxy-isovalerate => H2O + 3-Methyl-2-oxobutanoate | cytosol | 4.2.1.9 | 42197.4.peg.6125 | -
rxn06023_c0: CoA:apo-[acyl-carrier-protein] pantetheinephosphotransferase | CoA + apo-ACP => ACP + Adenosine 3-5-bisphosphate | cytosol | 2.7.8.-, 2.7.8.7 | unknown gene | -